# Exopolysaccharide biosynthesis - Tetragenococcus halophilus NBRC 12172
KEGG pathway thl00543
Organism: Tetragenococcus halophilus NBRC 12172 (Prokaryotes > Bacteria > Bacilli > Tetragenococcus)
Derived from the reference map by orthology, which does not show that the pathway is active here.
Class: Metabolism > Glycan biosynthesis and metabolism

[Genes]
- tagO (TEH_07740): UDP-N-acetylglucosamine--undecaprenyl-phosphate N-acetylglucosamine-1-phosphate transferase [K02851; EC 2.7.8.33, 2.7.8.35]
- TEH_06010: N-acetylglucosaminyltransferase [K11936; EC 2.4.1.-]
- TEH_06030: N-acetylglucosaminyltransferase [K11936; EC 2.4.1.-]
- TEH_06040: putative polysaccharide biosynthesis protein [K21461]
- cysE (TEH_05990): serine acetyltransferase [K00640; EC 2.3.1.30]
